A KEGG organism pathway
Organism: Cereibacter sphaeroides KD131 (Prokaryotes > Bacteria > Alphaproteobacteria > Cereibacter)
The steps and any description are KEGG's general ones. This genome's genes are matched to them by orthology.

Reaction sequence 1 (genes listed for only part of it)
1) L-Aspartate => Iminoaspartate. L-Aspartate + Oxygen <=> Iminoaspartate + Hydrogen peroxide (R00481, EC 1.4.3.16). Catalysed by L-aspartate oxidase: RSKD131_4239.
2) Iminoaspartate => Quinolinate. Reaction R04292. No gene is listed for this step.
3) Quinolinate => Nicotinate D-ribonucleotide. Reaction R03348. No gene is listed for this step.
4) Nicotinate D-ribonucleotide <=> Deamino-NAD+. ATP + Nicotinate D-ribonucleotide <=> Diphosphate + Deamino-NAD+ (R03005, EC 2.7.7.18). Catalysed by nicotinate-nucleotide adenylyltransferase: RSKD131_1927.
5) Deamino-NAD+ => NAD+. ATP + Deamino-NAD+ + Ammonia <=> AMP + Diphosphate + NAD+ (R00189, EC 6.3.1.5). Catalysed by NAD+ synthase: RSKD131_0659.

Further reactions
* Succinate semialdehyde => Succinate. Succinate semialdehyde + NAD+ + H2O <=> Succinate + NADH + H+ (R00713, EC 1.2.1.16). Catalysed by succinate-semialdehyde dehydrogenase / glutarate-semialdehyde dehydrogenase: RSKD131_2404, RSKD131_4373.
* Succinate semialdehyde => Succinate. Succinate semialdehyde + NADP+ + H2O <=> Succinate + NADPH + H+ (R00714, EC 1.2.1.16, 1.2.1.79). Catalysed by succinate-semialdehyde dehydrogenase / glutarate-semialdehyde dehydrogenase: RSKD131_2404, RSKD131_4373.
* Nicotinate D-ribonucleotide <=> Nicotinate. Nicotinate D-ribonucleotide + Diphosphate + ADP + Orthophosphate <=> Nicotinate + 5-Phospho-alpha-D-ribose 1-diphosphate + ATP + H2O + H+ (R01724, EC 6.3.4.21). Catalysed by nicotinate phosphoribosyltransferase: RSKD131_2766.
* Nicotinate D-ribonucleotide => Nicotinate D-ribonucleoside. Nicotinate D-ribonucleotide + H2O <=> Nicotinate D-ribonucleoside + Orthophosphate (R03346, EC 3.1.3.5). Catalysed by 5'/3'-nucleotidase: RSKD131_0859; 5'-nucleotidase / UDP-sugar diphosphatase: RSKD131_2346.
* Nicotinate D-ribonucleoside <=> Nicotinate. Nicotinate D-ribonucleoside + Orthophosphate <=> Nicotinate + alpha-D-Ribose 1-phosphate + H+ (R02295, EC 2.4.2.1). Catalysed by purine-nucleoside phosphorylase: RSKD131_0523.
* Deamino-NAD+ => Nicotinate D-ribonucleotide. Deamino-NAD+ + H2O <=> AMP + Nicotinate D-ribonucleotide (R03004, EC 3.6.1.22, 3.6.1.9). Catalysed by NAD+ diphosphatase: RSKD131_2066; nucleoside triphosphate diphosphatase: RSKD131_1229.
* Nicotinamide => Nicotinate. Nicotinamide + H2O <=> Nicotinate + Ammonia (R01268, EC 3.5.1.19). Catalysed by nicotinamidase/pyrazinamidase: RSKD131_2767.
* NAD+ => Nicotinamide D-ribonucleotide. NAD+ + H2O <=> AMP + Nicotinamide D-ribonucleotide (R00103, EC 3.6.1.22, 3.6.1.9). Catalysed by NAD+ diphosphatase: RSKD131_2066; nucleoside triphosphate diphosphatase: RSKD131_1229.
* Nicotinamide D-ribonucleotide <=> NAD+. ATP + Nicotinamide D-ribonucleotide <=> Diphosphate + NAD+ (R00137, EC 2.7.7.18). Catalysed by nicotinate-nucleotide adenylyltransferase: RSKD131_1927.
* NAD+ => NADP+. ATP + NAD+ <=> ADP + NADP+ (R00104, EC 2.7.1.23). Catalysed by NAD+ kinase: RSKD131_2191.
* NAD+ => Nicotinamide. NAD+ + Histone N6-acetyl-L-lysine + H2O <=> Nicotinamide + Histone-L-lysine + O-Acetyl-ADP-ribose + H+ (R10633, EC 2.3.1.286). Catalysed by NAD-dependent protein deacetylase/lipoamidase: RSKD131_3406.
* NAD+ => Nicotinamide. NAD+ + Protein N6-acetyl-L-lysine + H2O <=> Nicotinamide + Protein lysine + O-Acetyl-ADP-ribose + H+ (R10634, EC 2.3.1.286). Catalysed by NAD-dependent protein deacetylase/lipoamidase: RSKD131_3406.
* NAD+ <=> NADP+. NADPH + NAD+ + H+ <=> NADP+ + NADH + H+ (R13176, EC 7.1.1.1). Catalysed by proton-translocating NAD(P)+ transhydrogenase subunit alpha: RSKD131_1564; proton-translocating NAD(P)+ transhydrogenase subunit beta: RSKD131_1563.
* Nicotinamide D-ribonucleotide => Nicotinate D-ribonucleotide. Nicotinamide D-ribonucleotide + H2O <=> Nicotinate D-ribonucleotide + Ammonia (R02322, EC 3.5.1.42). Catalysed by nicotinamide-nucleotide amidase: RSKD131_0128, RSKD131_1128.
* Nicotinamide D-ribonucleotide => Nicotinamide-beta-riboside. Nicotinamide D-ribonucleotide + H2O <=> Nicotinamide-beta-riboside + Orthophosphate (R02323, EC 3.1.3.5). Catalysed by 5'/3'-nucleotidase: RSKD131_0859; 5'-nucleotidase / UDP-sugar diphosphatase: RSKD131_2346.
* Nicotinamide-beta-riboside <=> Nicotinamide. Nicotinamide-beta-riboside + Orthophosphate <=> Nicotinamide + alpha-D-Ribose 1-phosphate (R02294, EC 2.4.2.1). Catalysed by purine-nucleoside phosphorylase: RSKD131_0523.

The pathway described above: Nicotinate and nicotinamide metabolism - Cereibacter sphaeroides KD131
KEGG pathway rsk00760
Class: Metabolism > Metabolism of cofactors and vitamins
